Aminoacyl-tRNA biosynthesis in Debaryomyces hansenii (strain ATCC 36239 / CBS 767 / JCM 1990 / NBRC 0083 / IGC 2968)
Subsystem of Path2Models BMID000000141580, a genome-scale metabolic model of Debaryomyces hansenii (strain ATCC 36239 / CBS 767 / JCM 1990 / NBRC 0083 / IGC 2968). It holds 24 reactions and 37 genes.
The model assigns no subsystems; reactions are grouped by the KEGG pathway of their KEGG reaction, so a group may be only a fragment of its pathway. Arrows are two-way because the pipeline did not curate directions.

1. 10-Formyltetrahydrofolate:L-methionyl-tRNA N-formyltransferase, EC 2.1.2.9
   (6S)-5,6,7,8-tetrahydrofolate + N-formylmethionyl-tRNA(fMet) <=> 10-formyltetrahydrofolate(2-) + Met-tRNA(Met)  (intracellular)
   Genes: FMT1 [DEHA2D12408g]

2. L-Methionine:tRNAMet ligase (AMP-forming), EC 6.1.1.10
   H(+) + diphosphate(3-) + AMP + Met-tRNA(Met) <=> ATP + L-methionine zwitterion + tRNA(Met)  (intracellular)
   Genes: MSM1 [DEHA2G20130g] or MES1 [DEHA2G20262g]

3. L-Cysteine:tRNA(Cys) ligase (AMP-forming), EC 6.1.1.16
   H(+) + ATP + L-cysteine zwitterion + tRNA(Cys) <=> diphosphate(3-) + AMP + L-cysteinyl-tRNA(Cys)  (intracellular)
   Genes: DEHA2E14476g

4. L-glutamate:tRNA(Glu) ligase (AMP-forming), EC 6.1.1.17, 6.1.1.24
   ATP + L-glutamate + tRNA(Glu) <=> diphosphate(3-) + AMP + L-glutamyl-tRNA(Glu)  (intracellular)
   Genes: DEHA2A12584g or GUS1 [DEHA2F23012g]

5. Glu-tRNA(Gln):L-glutamine amido-ligase(ADP-forming), EC 6.3.5.7
   H2O + ATP + L-glutamine zwitterion + L-glutamyl-tRNA(Glu) <=> 2 H(+) + ADP + L-glutamate + Gln-tRNA(Gln) + phosphate  (intracellular)
   Genes: DEHA2D03982g or DEHA2G20284g

6. L-Glutamine:tRNA(Gln) ligase (AMP-forming), EC 6.1.1.18
   H(+) + diphosphate(3-) + AMP + Gln-tRNA(Gln) <=> ATP + L-glutamine zwitterion + tRNA(Gln)  (intracellular)
   Genes: GLN4 [DEHA2F22836g]

7. Asp-tRNA(Asn):L-glutamine amido-ligase (ADP-forming), EC 6.3.5.6
   H2O + ATP + L-glutamine zwitterion + L-aspartyl-tRNA(Asn) <=> 2 H(+) + ADP + L-glutamate + Asn-tRNA(Asn) + phosphate  (intracellular)
   Genes: DEHA2D03982g or DEHA2G20284g

8. L-Asparagine:tRNA(Asn) ligase (AMP-forming), EC 6.1.1.22
   H(+) + diphosphate(3-) + AMP + Asn-tRNA(Asn) <=> L-asparagine zwitterion + ATP + tRNA(Asn)  (intracellular)
   Genes: DED81 [DEHA2C13684g] or DEHA2C13750g

9. L-Isoleucine:tRNA(Ile) ligase (AMP-forming), EC 6.1.1.5
   H(+) + diphosphate(3-) + AMP + L-isoleucyl-tRNA(Ile) <=> L-isoleucine zwitterion + ATP + tRNA(Ile)  (intracellular)
   Genes: ILS1 [DEHA2A06380g] or DEHA2F20372g

10. L-Histidine:tRNA(His) ligase (AMP-forming), EC 6.1.1.21
   H(+) + diphosphate(3-) + AMP + L-histidyl-tRNA(His) <=> L-histidine zwitterion + ATP + tRNA(His)  (intracellular)
   Genes: HTS1 [DEHA2G12210g]

11. L-Phenylalanine:tRNA(Ala) ligase (AMP-forming), EC 6.1.1.20
   H(+) + diphosphate(3-) + AMP + L-phenylalanyl-tRNA(Phe) <=> ATP + tRNA(Phe) + L-phenylalanine  (intracellular)
   Genes: FRS2 [DEHA2C01298g] or MSF1 [DEHA2D18612g] or FRS1 [DEHA2F07590g]

12. L-Arginine:tRNA(Arg) ligase (AMP-forming), EC 6.1.1.19
   2 H(+) + diphosphate(3-) + AMP + Arg-tRNA(Arg) <=> ATP + L-argininium(1+) + tRNA(Arg)  (intracellular)
   Genes: DEHA2G07590g

13. glycine:tRNA(Gly) ligase (AMP-forming), EC 6.1.1.14
   H(+) + diphosphate(3-) + AMP + glycyl-tRNA(Gly) <=> glycine + ATP + tRNA(Gly)  (intracellular)
   Genes: GRS1 [DEHA2E07722g]

14. L-Aspartate:tRNA(Asp) ligase (AMP-forming), EC 6.1.1.12, 6.1.1.23
   ATP + L-aspartate(1-) + tRNA(Asp) <=> diphosphate(3-) + AMP + L-aspartyl-tRNA(Asn)  (intracellular)
   Genes: DPS1-1 [DEHA2A12100g] or DEHA2D16346g

15. L-Serine:tRNA(Ser) ligase (AMP-forming), EC 6.1.1.11
   H(+) + diphosphate(3-) + AMP + L-seryl-tRNA(Ser) <=> ATP + L-serine + tRNA(Ser)  (intracellular)
   Genes: SES1 [DEHA2G01694g] or DEHA2G04972g

16. L-serine:tRNASec ligase (AMP-forming), EC 6.1.1.11
   H(+) + ATP + L-serine + tRNA(Sec) <=> diphosphate(3-) + AMP + L-seryl-tRNA(Sec)  (intracellular)
   Genes: SES1 [DEHA2G01694g] or DEHA2G04972g

17. L-Valine:tRNAVal ligase (AMP-forming), EC 6.1.1.9
   H(+) + diphosphate(3-) + AMP + L-valyl-tRNA(Val) <=> L-valine zwitterion + ATP + tRNA(Val)  (intracellular)
   Genes: VAS1 [DEHA2C07722g]

18. L-Alanine:tRNA(Ala) ligase (AMP-forming), EC 6.1.1.7
   H(+) + diphosphate(3-) + AMP + Ala-tRNA(Ala) <=> ATP + L-alanine zwitterion + tRNA(Ala)  (intracellular)
   Genes: ALA1 [DEHA2A03652g]

19. L-Lysine:tRNALys ligase (AMP-forming), EC 6.1.1.6
   H(+) + ATP + L-lysinium(1+) + MNXM95609 <=> diphosphate(3-) + AMP + L-lysyl-tRNA(Lys)  (intracellular)
   Genes: MSK1 [DEHA2A05412g] or KRS1 [DEHA2F06820g]

20. L-Leucine:tRNA(Leu) ligase (AMP-forming), EC 6.1.1.4
   H(+) + diphosphate(3-) + AMP + Leu-tRNA(Leu) <=> L-leucine zwitterion + ATP + tRNA(Leu)  (intracellular)
   Genes: NAM2 [DEHA2A05038g] or CDC60 [DEHA2F07414g]

21. L-Threonine:tRNA(Thr) ligase (AMP-forming), EC 6.1.1.3
   H(+) + diphosphate(3-) + AMP + L-threonyl-tRNA(Thr) <=> L-threonine zwitterion + ATP + tRNA(Thr)  (intracellular)
   Genes: THS1 [DEHA2B10252g] or MST1 [DEHA2D08206g]

22. L-Tryptophan -tRNA(Trp) ligase (AMP-forming), EC 6.1.1.2
   H(+) + diphosphate(3-) + AMP + L-tryptophyl-tRNA(Trp) <=> ATP + tRNA(Trp) + L-tryptophan zwitterion  (intracellular)
   Genes: MSW1 [DEHA2G08228g] or WRS1 [DEHA2G09548g]

23. L-Tyrosine:tRNA(Tyr) ligase (AMP-forming), EC 6.1.1.1
   H(+) + diphosphate(3-) + AMP + L-tyrosyl-tRNA(Tyr) <=> ATP + L-tyrosine zwitterion + tRNA(Tyr)  (intracellular)
   Genes: DEHA2E21318g or TYS1 [DEHA2G18546g]

24. L-proline:tRNA(Pro) ligase (AMP-forming), EC 6.1.1.15
   H(+) + diphosphate(3-) + AMP + L-prolyl-tRNA(Pro) <=> L-proline + ATP + tRNA(Pro)  (intracellular)
   Genes: PRS [DEHA2A07678g] or DEHA2C13706g